Drug metabolism - cytochrome P450 in unclassified Prevotella (metagenomic species pangenome msp_0746)
Subsystem of Gut microbiome atlas model msp_0746, a genome-scale metabolic model of unclassified Prevotella (metagenomic species pangenome msp_0746). It holds 3 reactions.
The model file names no subsystems; reactions are grouped by the subsystem or pathway that their identifiers have in BiGG, VMH, KEGG or MetaCyc, so a group may be only a fragment of its pathway.

reaction | equation | compartment | EC | gene rule | PMID
alcophosphamide:NAD+ oxidoreductase | NADH + H+ + Aldophosphamide ⇌ NAD + Alcophosphamide | cytosol | 1.1.1.1 | - | -
2-phenyl-1,3-propanediol monocarbamate:NAD+ oxidoreductase | NADH + H+ + 3-Carbamoyl-2-phenylpropionaldehyde → NAD + 2-Phenyl-1,3-propanediol monocarbamate | cytosol | 1.1.1.1 | - | -
4-hydroxy-5-phenyltetrahydro-1,3-oxazin-2-one:NAD+ oxidoreductase | NADH + H+ + 5-Phenyl-1,3-oxazinane-2,4-dione → NAD + 4-Hydroxy-5-phenyltetrahydro-1,3-oxazin-2-one | cytosol | 1.1.1.1 | - | -